# Chromatin organisation > nucleosome remodeling > SWI/SNF chromatin remodeling complexes > BAF-type modules > component AN3/GIF

Organism: Brachypodium distachyon
Source: MapMan bin assignment (PLAZA 5.0)

Genes assigned to this bin (1):
- LOC100843824 (GRF1-interacting factor 1)

Identifier: 12.4.1.2.1
Parent bin: Chromatin organisation > nucleosome remodeling > SWI/SNF chromatin remodeling complexes > BAF-type modules
